Pantothenate and CoA biosynthesis - Ctenopharyngodon idella (grass carp)
KEGG pathway cide00770
Organism: Ctenopharyngodon idella (grass carp) (Eukaryotes > Animals > Fishes > Cypriniformes)
Derived from the reference map by orthology, which does not show that the pathway is active here.
Class: Metabolism > Metabolism of cofactors and vitamins

Coenzyme A biosynthesis, pantothenate => CoA (module M00120, complete in this genome)
1) Pantothenate => D-4'-Phosphopantothenate. Reaction R03018. No gene is listed for this step.
2) D-4'-Phosphopantothenate => (R)-4'-Phosphopantothenoyl-L-cysteine. ATP + D-4'-Phosphopantothenate + L-Cysteine <=> AMP + Diphosphate + (R)-4'-Phosphopantothenoyl-L-cysteine (R04230, EC 6.3.2.51). Catalysed by phosphopantothenate---cysteine ligase (ATP): ppcs (127522667).
3) (R)-4'-Phosphopantothenoyl-L-cysteine => Pantetheine 4'-phosphate. (R)-4'-Phosphopantothenoyl-L-cysteine <=> Pantetheine 4'-phosphate + CO2 (R03269, EC 4.1.1.36). Catalysed by phosphopantothenoylcysteine decarboxylase: ppcdc (127499787).
4) Pantetheine 4'-phosphate <=> Dephospho-CoA. ATP + Pantetheine 4'-phosphate <=> Diphosphate + Dephospho-CoA (R03035, EC 2.7.7.3). Catalysed by phosphopantetheine adenylyltransferase / dephospho-CoA kinase: coasy (127506208).
5) Dephospho-CoA => CoA. ATP + Dephospho-CoA <=> ADP + CoA (R00130, EC 2.7.1.24). Catalysed by dephospho-CoA kinase: dcakd (127506312); phosphopantetheine adenylyltransferase / dephospho-CoA kinase: coasy.

Pyrimidine degradation, uracil => beta-alanine, thymine => 3-aminoisobutanoate (module M00046, complete in this genome)
1) Uracil <=> 5,6-Dihydrouracil. 5,6-Dihydrouracil + NADP+ <=> Uracil + NADPH + H+ (R00978, EC 1.3.1.2). Catalysed by dihydropyrimidine dehydrogenase (NADP+): 127495656, dpyda.1 (127505764), 127524791.
2) 5,6-Dihydrouracil => 3-Ureidopropionate. 5,6-Dihydrouracil + H2O <=> 3-Ureidopropionate (R02269, EC 3.5.2.2). Catalysed by dihydropyrimidinase: dpys (127497410).
3) 3-Ureidopropionate => beta-Alanine. 3-Ureidopropionate + H2O <=> beta-Alanine + CO2 + Ammonia (R00905, EC 3.5.1.6). Catalysed by beta-ureidopropionase: upb1 (127517400).
4) New starting compound: Thymine => (R)-5,6-Dihydrothymine. (R)-5,6-Dihydrothymine + NADP+ <=> Thymine + NADPH + H+ (R01415, EC 1.3.1.2). Catalysed by dihydropyrimidine dehydrogenase (NADP+): 127495656, dpyda.1, 127524791.
5) (R)-5,6-Dihydrothymine => (R)-3-Ureidoisobutyrate. (R)-5,6-Dihydrothymine + H2O <=> (R)-3-Ureidoisobutyrate (R03055, EC 3.5.2.2). Catalysed by dihydropyrimidinase: dpys.
6) (R)-3-Ureidoisobutyrate => (R)-3-Amino-2-methylpropanoate. (R)-3-Ureidoisobutyrate + H2O <=> (R)-3-Amino-2-methylpropanoate + CO2 + Ammonia (R04666, EC 3.5.1.6). Catalysed by beta-ureidopropionase: upb1.

Further reactions
L-Valine <=> 3-Methyl-2-oxobutanoic acid. L-Valine + 2-Oxoglutarate <=> 3-Methyl-2-oxobutanoic acid + L-Glutamate (R01214, EC 2.6.1.42). Catalysed by branched-chain amino acid aminotransferase: bcat1 (127511343).
L-Aspartate => beta-Alanine. L-Aspartate <=> beta-Alanine + CO2 (R00489, EC 4.1.1.11). Catalysed by sulfinoalanine decarboxylase / aspartate 1-decarboxylase: csad (127505440).
3-Aminopropanal => beta-Alanine. 3-Aminopropanal + NAD+ + H2O <=> beta-Alanine + NADH + H+ (R00904, EC 1.2.1.3). Catalysed by aldehyde dehydrogenase (NAD+): aldh3a2a (127495878), aldh3a1 (127496133), aldh3a2b (127503156), aldh16a1 (127509212), 127513243.
Pantetheine 4'-phosphate <=> Dephospho-CoA. Dephospho-CoA + H2O <=> Pantetheine 4'-phosphate + AMP (R03036, EC 3.6.1.9). Catalysed by ectonucleotide pyrophosphatase/phosphodiesterase family member 1/3: 127500915, enpp1 (127502277).
CoA + Apo-[acyl-carrier protein] => Acyl-carrier protein + Adenosine 3',5'-bisphosphate. CoA + Apo-[acyl-carrier protein] <=> Adenosine 3',5'-bisphosphate + Acyl-carrier protein (R01625, EC 2.7.8.-). Catalysed by 4'-phosphopantetheinyl transferase: aasdhppt (127495197).

Modules complete in this genome
Pyrimidine degradation, uracil => beta-alanine, thymine => 3-aminoisobutanoate (M00046)
Coenzyme A biosynthesis, pantothenate => CoA (M00120)
